5-phospho-alpha-D-ribose 1-diphosphate biosynthesis in Shigella sonnei Ss046

Class: Metabolic intermediate biosynthesis. Proteins placed by automatic annotation (unreviewed entries).

Sub-pathway: 5-phospho-alpha-D-ribose 1-diphosphate from D-ribose 5-phosphate (route I)
Step 1 of 1: ribose-phosphate diphosphokinase (EC 2.7.6.1). Genes: prsA (SSON_1971, Q3Z0S5)
  D-ribose 5-phosphate + ATP = 5-phospho-alpha-D-ribose 1-diphosphate + AMP + H(+) [RHEA:15609]

Sub-pathway: 5-phospho-alpha-D-ribose 1-diphosphate from D-ribose 5-phosphate (route II)
Step 3 of 3: ribose 1,5-bisphosphate phosphokinase (EC 2.7.4.23). Genes: phnN (SSON_4270, Q3YUP7)
  alpha-D-ribose 1,5-bisphosphate + ATP = 5-phospho-alpha-D-ribose 1-diphosphate + ADP [RHEA:20109]
